Organism: Mus musculus

Inferred computationally, by protein orthology, from the curated human pathway; names of forms and residue numbers follow that pathway's proteins.

Steps in order:

(1) Formation of Cyclin B:Cdc2 complexes
Inputs: CCNB + CDK1
Outputs: CCNB:CDK1
Location: cytosol
Where:
  CCNB = any of CCNB1, CCNB2
  CCNB:CDK1 = complex of CCNB, CDK1
Evidence (PubMed): 1717476, 11238451, 7737117, 17533373, 10395539
Leads to: step 2

(2) Myt-1 mediated phosphorylation of Cyclin B:Cdc2 complexes
Inputs: CCNB:CDK1 + ATP
Outputs: ADP + CCNB:p-T14-CDK1
Location: cytosol
Enzyme or catalyst: PKMYT1, protein serine/threonine kinase activity (EC 2.7.11.-)
Where:
  CCNB:p-T14-CDK1 = complex of CCNB, p-T14-CDK1 (Cdk1)
  p-T14-CDK1 (Cdk1): with O-phospho-L-threonine at 14
Evidence (PubMed): 33207203, 9001210, 9268380
Leads to: step 3

(3) Translocation of Cyclin B1:phospho-Cdc2 complexes to the nucleus
Inputs: cytoplasmic Cyclin B1:Cdc2 complexes [cytosol]
Outputs: nuclear Cyclin B1:Cdc2 complexes [nucleoplasm]
Where:
  cytoplasmic Cyclin B1:Cdc2 complexes = any of Cyclin B1:phospho-Cdc2 ( Thr 14), CCNB1:p-T14,Y15,T161-CDK1, phospho-cyclin B1(CRS):phosph-Cdc2(Thr 161)
  Cyclin B1:phospho-Cdc2 ( Thr 14) = complex of p-T14-CDK1 (Cdk1), CCNB1
  CCNB1:p-T14,Y15,T161-CDK1 = complex of p-T14,Y15,T161-CDK1 (Cdk1), CCNB1
  p-T14,Y15,T161-CDK1 (Cdk1): with O-phospho-L-threonine at 161, O-phospho-L-threonine at 14, O4'-phospho-L-tyrosine at 15
  phospho-cyclin B1(CRS):phosph-Cdc2(Thr 161) = complex of p-T161-CDK1 (Cdk1), phospho-Ccnb1
  p-T161-CDK1 (Cdk1): with O-phospho-L-threonine at 161
  phospho-Ccnb1: with O-phospho-L-serine at 126, O-phospho-L-serine at 128, O-phospho-L-serine at 133, O-phospho-L-serine at 147
  nuclear Cyclin B1:Cdc2 complexes = any of CCNB1:p-T14-CDK1, CCNB1:p-T14,Y15,T161-CDK1, p-4S-CCNB1:p-T161-CDK1
  CCNB1:p-T14-CDK1 = complex of p-T14-CDK1 (Cdk1), CCNB1
  p-4S-CCNB1:p-T161-CDK1 = complex of phospho-Ccnb1, p-T161-CDK1 (Cdk1)
Evidence (PubMed): 10393926, 9679058, 9670027
Leads to: step 4, step 6, step 31

(4) CAK phosphorylates CDK1 bound to CCNB1
Inputs: ATP + CCNB1:p-T14-CDK1
Outputs: ADP + CCNB1:p-T14,T161-CDK1
Location: nucleoplasm
Enzyme or catalyst: CAK, protein serine/threonine kinase activity (EC 2.7.11.-)
Where:
  CCNB1:p-T14,T161-CDK1 = complex of p-T14,T161-CDK1 (Cdk1), CCNB1
  p-T14,T161-CDK1 (Cdk1): with O-phospho-L-threonine at 14, O-phospho-L-threonine at 161
  CAK = complex of CDK7, CCNH, MNAT1
Evidence (PubMed): 7799941, 19061641, 21900495
Leads to: step 5, step 16

(5) Wee1-mediated phosphorylation of Cyclin B1:phospho-Cdc2 complexes
Inputs: ATP + CCNB1:p-T14,T161-CDK1
Outputs: CCNB1:p-T14,Y15,T161-CDK1 + ADP
Location: nucleoplasm
Enzyme or catalyst: Wee1, protein tyrosine kinase activity (EC 2.7.10.2)
Inhibitors (-): p-S-CCNA:p-T161-CDK1
Where:
  p-S-CCNA:p-T161-CDK1 = any of p-S154-CCNA2:p-T161-CDK1, p-S183-CCNA1:p-T161-CDK1
  p-S154-CCNA2:p-T161-CDK1 = complex of phospho-Ccna2, p-T161-CDK1 (Cdk1)
  phospho-Ccna2: with O-phospho-L-serine at 154
  p-S183-CCNA1:p-T161-CDK1 = complex of p-T161-CDK1 (Cdk1), phospho-Ccna1
  phospho-Ccna1: with O-phospho-L-serine at 183
Evidence (PubMed): 8428596, 7743995, 1384126, 1836978, 20347419, 21900495
Leads to: step 6, step 31

(6) Translocation of Cyclin B1:phospho-Cdc2 to the cytoplasm
Inputs: CCNB1:p-T14,Y15,T161-CDK1 [nucleoplasm]
Outputs: CCNB1:p-T14,Y15,T161-CDK1 [cytosol]
Activators (+): Xpo1 [nucleoplasm]
Evidence (PubMed): 9679058, 9670027
Leads to: step 15

(7) Formation of CCNA1:CDK1 complex
Inputs: CCNA1 + CDK1
Outputs: CCNA1:CDK1
Location: cytosol
Where:
  CCNA1:CDK1 = complex of CCNA1, CDK1
Evidence (PubMed): 10068680, 19056339, 16007189, 9041194
Leads to: step 9

(8) Formation of CCNA2:CDK1 complex
Inputs: CDK1 + CCNA2
Outputs: CCNA2:CDK1
Location: cytosol
Where:
  CCNA2:CDK1 = complex of CDK1, CCNA2
Evidence (PubMed): 19056339, 8423786, 20347419, 19061641
Leads to: step 9

(9) PKMYT1 phosphorylates CCNA:CDK1
Inputs: ATP + CCNA:CDK1
Outputs: ADP + phospho-Cdc2(Thr 14):Cyclin A
Location: cytosol
Enzyme or catalyst: PKMYT1, protein serine/threonine kinase activity (EC 2.7.11.-)
Where:
  CCNA:CDK1 = any of CCNA2:CDK1, CCNA1:CDK1
  phospho-Cdc2(Thr 14):Cyclin A = any of CCNA2:p-T14-CDK1, CCNA1:p-T14-CDK1
  CCNA2:p-T14-CDK1 = complex of p-T14-CDK1 (Cdk1), CCNA2
  CCNA1:p-T14-CDK1 = complex of CCNA1, p-T14-CDK1 (Cdk1)
Evidence (PubMed): 33207203, 9001210, 9268380
Leads to: step 10

(10) Translocation of CCNA:p-T14-CDK1 to the nucleus
Inputs: phospho-Cdc2(Thr 14):Cyclin A [cytosol]
Outputs: Cyclin A:phospho-Cdc2(Thr 14) [nucleoplasm]
Where:
  Cyclin A:phospho-Cdc2(Thr 14) = any of CCNA2:p-T14-CDK1, CCNA1:p-T14-CDK1
Evidence (PubMed): 1717476, 8282760, 10716937, 11907280
Leads to: step 11

(11) CAK phosphorylates CDK1 bound to CCNA
Inputs: ATP + Cyclin A:phospho-Cdc2(Thr 14)
Outputs: ADP + CCNA:p-T14,T161-CDK1
Location: nucleoplasm
Enzyme or catalyst: CAK, protein serine/threonine kinase activity (EC 2.7.11.-)
Where:
  CCNA:p-T14,T161-CDK1 = any of CCNA2:p-T14,T161-CDK1, CCNA1:p-T14,T161-CDK1
  CCNA2:p-T14,T161-CDK1 = complex of p-T14,T161-CDK1 (Cdk1), CCNA2
  CCNA1:p-T14,T161-CDK1 = complex of p-T14,T161-CDK1 (Cdk1), CCNA1
Evidence (PubMed): 7799941, 19061641, 21900495
Leads to: step 12

(12) WEE1 phosphorylates CCNA:CDK1
Inputs: ATP + CCNA:p-T14,T161-CDK1
Outputs: ADP + CCNA:p-T14,Y15,T161-CDK1
Location: nucleoplasm
Enzyme or catalyst: Wee1, protein tyrosine kinase activity (EC 2.7.10.2)
Where:
  CCNA:p-T14,Y15,T161-CDK1 = any of CCNA2:p-T14,Y15,T161-CDK1, CCNA1:p-T14,Y15,T161-CDK1
  CCNA2:p-T14,Y15,T161-CDK1 = complex of CCNA2, p-T14,Y15,T161-CDK1 (Cdk1)
  CCNA1:p-T14,Y15,T161-CDK1 = complex of CCNA1, p-T14,Y15,T161-CDK1 (Cdk1)
Evidence (PubMed): 28591578, 7743995, 21900495
Leads to: step 18

(13) Translocation of Cdc25 to the nucleus
Inputs: CDC25 [cytosol]
Outputs: CDC25 [nucleoplasm]
Where:
  CDC25 = any of CDC25A, CDC25B, phospho-Cdc25c {O-phospho-L-serine at 198}
Evidence (PubMed): 15572030, 11063929, 15456846, 11313932
Follows, from another pathway: Activation of Cdc25C
Leads to: step 14, step 25, step 31, step 18

(14) Translocation of Cdc25B to the cytoplasm
Inputs: CDC25B [nucleoplasm]
Outputs: CDC25B [cytosol]
Evidence (PubMed): 15456846
Leads to: step 15

(15) Dephosphorylation of cytoplasmic Cyclin B1/B2:phospho-Cdc2 (Thr 14, Tyr 15) complexes by CDC25B
Inputs: 2 H2O + CCNB1,CCNB2:p-T14,Y15,T161-CDK1
Outputs: CCNB1,CCNB2:p-T161-CDK1 + 2 Pi
Location: cytosol
Enzyme or catalyst: CDC25B, phosphoprotein phosphatase activity (EC 3.1.3.55)
Where:
  CCNB1,CCNB2:p-T14,Y15,T161-CDK1 = any of CCNB1:p-T14,Y15,T161-CDK1, CCNB2:p-T14,Y15,T161-CDK1
  CCNB2:p-T14,Y15,T161-CDK1 = complex of p-T14,Y15,T161-CDK1 (Cdk1), CCNB2
  CCNB1,CCNB2:p-T161-CDK1 = any of CCNB1:p-T161-CDK1, CCNB2:p-T161-CDK1
  CCNB1:p-T161-CDK1 = complex of p-T161-CDK1 (Cdk1), CCNB1
  CCNB2:p-T161-CDK1 = complex of CCNB2, p-T161-CDK1 (Cdk1)
Evidence (PubMed): 10827953, 12524548, 20360007, 8119945, 15456846, 12754270, 8428594, 8440392, 15107615, 12411508, 18384749, 1836978, 18604163
Follows, from another pathway: Inactivation of Myt1 kinase
Leads to: step 16
Leads on, in another pathway, to: Mitotic phosphorylation-induced dissociation of GTSE1 from microtubule plus ends; CDK1 phosphorylates NUP98; CDK1:CCNB phosphorylates NEK9; CCNB:CDK1 phosphorylates BORA

(16) Phosphorylation of Cyclin B1 in the CRS domain
Inputs: CCNB1:p-T161-CDK1 + 4 ATP
Outputs: phospho-cyclin B1(CRS):phosph-Cdc2(Thr 161) + 4 ADP
Location: cytosol
Enzyme or catalyst: CRS kinase, protein serine/threonine kinase activity (EC 2.7.11.-)
Where:
  CRS kinase = any of CCNB1:p-T161-CDK1, PLK1
Evidence (PubMed): 10395539
Leads to: step 17

(17) Translocation of CRS phosphorylated Cyclin B1:Cdc2 complexes
Inputs: phospho-cyclin B1(CRS):phosph-Cdc2(Thr 161) [cytosol]
Outputs: p-4S-CCNB1:p-T161-CDK1 [nucleoplasm]
Evidence (PubMed): 10395539
Leads to: step 31

(18) CDC25A dephosphorylates CCNA:CDK1
Inputs: CCNA:p-T14,Y15,T161-CDK1 + 2 H2O
Outputs: CCNA:p-T161-CDK1 + 2 Pi
Location: nucleoplasm
Enzyme or catalyst: CDC25A, phosphoprotein phosphatase activity (EC 3.1.3.55)
Where:
  CCNA:p-T161-CDK1 = any of CCNA2:p-T161-CDK1, CCNA1:p-T161-CDK1
  CCNA2:p-T161-CDK1 = complex of CCNA2, p-T161-CDK1 (Cdk1)
  CCNA1:p-T161-CDK1 = complex of CCNA1, p-T161-CDK1 (Cdk1)
Evidence (PubMed): 15107615, 36717077, 19192479
Leads to: step 32, step 19

(19) CDK1 phosphorylates CCNA
Inputs: ATP + CCNA:p-T161-CDK1
Outputs: ADP + p-S-CCNA:p-T161-CDK1
Location: nucleoplasm
Enzyme or catalyst: CCNA:p-T161-CDK1, cyclin-dependent protein serine/threonine kinase activity (active unit: p-T161-CDK1 (Cdk1)) (EC 2.7.11.22)
Evidence (PubMed): 28591578, 21816347, 10652300
Leads to: step 24, step 28, step 23, step 25, step 29, step 26, step 27, step 22, step 20

(20) CCNA:CDK1 complex translocates to the cytosol
Inputs: p-S-CCNA:p-T161-CDK1 [nucleoplasm]
Outputs: p-S-CCNA:p-T161-CDK1 [cytosol]
Evidence (PubMed): 28591578, 33402344
Leads to: step 21
Leads on, in another pathway, to: CCNB:CDK1 phosphorylates BORA

(21) CCNA:CDK1 phosphorylates BORA
Inputs: 9 ATP + BORA
Outputs: phospho-Bora {O-phospho-L-threonine at 15, O-phospho-L-serine at 27, O-phospho-L-serine at 41, O-phospho-L-threonine at 52, O-phospho-L-serine at 112, O-phospho-L-serine at 252, O-phospho-L-serine at 274, O-phospho-L-serine at 278, O-phospho-L-serine at 375} + 9 ADP
Location: cytosol
Enzyme or catalyst: p-S-CCNA:p-T161-CDK1, cyclin-dependent protein serine/threonine kinase activity (active unit: p-T161-CDK1 (Cdk1)) (EC 2.7.11.22)
Evidence (PubMed): 27068477, 29870721, 33771996, 28591578, 33402344
Leads on, in another pathway, to: BORA binds PLK1 and AURKA

(22) CCNA:CDK1 phosphorylates SGO1
Inputs: ATP [nucleoplasm] + SGO1 [nucleoplasm]
Outputs: phospho-Sgo1 [nucleoplasm] + ADP [cytosol]
Enzyme or catalyst: p-S-CCNA:p-T161-CDK1 [nucleoplasm], cyclin-dependent protein serine/threonine kinase activity (active unit: p-T161-CDK1 (Cdk1)) (EC 2.7.11.22)
Where:
  phospho-Sgo1: with O-phospho-L-threonine at 346
Evidence (PubMed): 23242214, 21816347, 29154753

(23) CCNA:CDK1 phosphorylates WEE1
Inputs: Wee1 + 2 ATP
Outputs: 2 ADP + p-T187,T190-WEE1 (Wee1)
Location: nucleoplasm
Enzyme or catalyst: p-S-CCNA:p-T161-CDK1, cyclin-dependent protein serine/threonine kinase activity (active unit: p-T161-CDK1 (Cdk1)) (EC 2.7.11.22)
Where:
  p-T187,T190-WEE1 (Wee1): with O-phospho-L-threonine at 187, O-phospho-L-threonine at 190
Evidence (PubMed): 21816347, 29154753, 20347419

(24) CCNA:CDK1 phosphorylates MIS18BP1
Inputs: ATP + Mis18bp1
Outputs: ADP + phospho-Mis18bp1
Location: nucleoplasm
Enzyme or catalyst: p-S-CCNA:p-T161-CDK1, cyclin-dependent protein serine/threonine kinase activity (active unit: p-T161-CDK1 (Cdk1)) (EC 2.7.11.22)
Where:
  phospho-Mis18bp1: with O-phospho-L-threonine at 653
Evidence (PubMed): 29154753, 28017591, 17199038

(25) CCNA:CDK1 phosphorylates CDC25B
Inputs: CDC25B + ATP
Outputs: ADP + phospho-Cdc25b
Location: nucleoplasm
Enzyme or catalyst: p-S-CCNA:p-T161-CDK1, cyclin-dependent protein serine/threonine kinase activity (active unit: p-T161-CDK1 (Cdk1)) (EC 2.7.11.22)
Where:
  phospho-Cdc25b: with O-phospho-L-serine
Evidence (PubMed): 9407044, 29154753

(26) CCNA:CDK1 phosphorylates OBI1
Inputs: ATP + OBI1
Outputs: ADP + phospho-Obi1
Location: nucleoplasm
Enzyme or catalyst: p-S-CCNA:p-T161-CDK1, cyclin-dependent protein serine/threonine kinase activity (active unit: p-T161-CDK1 (Cdk1)) (EC 2.7.11.22)
Where:
  phospho-Obi1: with O-phospho-L-serine at 719
Evidence (PubMed): 21816347, 31160578

(27) CCNA:CDK1 phosphorylates HJURP
Inputs: 2 ATP + HJURP
Outputs: 2 ADP + phospho-Hjurp
Location: nucleoplasm
Enzyme or catalyst: p-S-CCNA:p-T161-CDK1, cyclin-dependent protein serine/threonine kinase activity (active unit: p-T161-CDK1 (Cdk1)) (EC 2.7.11.22)
Where:
  phospho-Hjurp: with O-phospho-L-serine at 211, O-phospho-L-serine at 412
Evidence (PubMed): 19410545, 29154753, 28017591, 19410544

(28) CCNA:CDK1 phosphorylates TICRR
Inputs: 4 ATP + TICRR
Outputs: 4 ADP + phospho-Ticrr
Location: nucleoplasm
Enzyme or catalyst: p-S-CCNA:p-T161-CDK1, cyclin-dependent protein serine/threonine kinase activity (active unit: p-T161-CDK1 (Cdk1)) (EC 2.7.11.22)
Where:
  phospho-Ticrr: with O-phospho-L-serine at 441, O-phospho-L-serine at 838, O-phospho-L-serine at 923, O-phospho-L-threonine at 1260
Evidence (PubMed): 23864661, 20116089, 22431511, 25737283, 21646402, 21816347

(29) CCNA:CDK1 phosphorylates FZR1
Inputs: ATP [nucleoplasm] + FZR1 [nucleoplasm]
Outputs: ADP [cytosol] + phospho-Fzr1 [nucleoplasm]
Enzyme or catalyst: p-S-CCNA:p-T161-CDK1 [nucleoplasm], cyclin-dependent protein serine/threonine kinase activity (active unit: p-T161-CDK1 (Cdk1)) (EC 2.7.11.22)
Where:
  phospho-Fzr1: with O-phospho-L-serine at 151
Evidence (PubMed): 15203007, 16582612, 21816347, 25562820, 10679238, 29154753, 16854973, 18669648

(30) Translocation of active Cdc25C to the nucleus
Inputs: phospho-Cdc25c {O-phospho-L-serine at 198} [cytosol]
Outputs: phospho-Cdc25c {O-phospho-L-serine at 198} [nucleoplasm]
Evidence (PubMed): 11897663, 18384749, 11063929
Follows, from another pathway: Activation of Cdc25C
Leads to: step 31

(31) Dephosphorylation of nuclear Cyclin B1:phospho-Cdc2 (Thr 14, Tyr15) complexes by Cdc25 phosphatases
Inputs: CCNB1:p-T14,Y15,T161-CDK1 + 2 H2O
Outputs: CCNB1:p-T161-CDK1 + 2 Pi
Location: nucleoplasm
Enzyme or catalyst: CDC25, phosphoprotein phosphatase activity (EC 3.1.3.55)
Evidence (PubMed): 1828290
Follows, from another pathway: Inactivation of Wee1 kinase
Leads to: step 32
Leads on, in another pathway, to: CDK1 phosphorylates RUNX2; Phosphorylation of the Emi1 DSGxxS degron by Cyclin B:Cdc2; Phosphorylation of Cdh1 by Cyclin B1:Cdc2; Free APC/C phosphorylated by Cyclin B:Cdc2; Association of Cyclin B:Cdc2 with Cdc20:APC/C complex; CDK1 phosphorylates LPIN; CCNB1:p-T160-CDK1 phosphorylates NUMA1; CDK1 phosphorylates condensin II subunit NCAPD3

(32) CCNA:CDK1/2 complexes and CCNB1:CDK1 complexes phosphorylate FOXM1
Inputs: ATP + FOXM1
Outputs: ADP + phospho-Foxm1 {O-phospho-L-threonine at 611}
Location: nucleoplasm
Enzyme or catalyst: p-CDK1/2:CCNA/p-T161-CDK1:CCNB1, cyclin-dependent protein serine/threonine kinase activity (active unit: Cdk1) (EC 2.7.11.22)
Where:
  p-CDK1/2:CCNA/p-T161-CDK1:CCNB1 = any of CCNA:p-CDK1/2, CCNB1:p-T161-CDK1
  CCNA:p-CDK1/2 = any of CCNA:p-T161-CDK1, CCNA:p-T160-CDK2
  CCNA:p-T160-CDK2 = complex of p-T160-CDK2 (Cdk2), CCNA
  p-T160-CDK2 (Cdk2): with O-phospho-L-threonine at 160
  CCNA = any of CCNA1, CCNA2
Evidence (PubMed): 18285455, 15024056, 19160488
Leads to: step 33
Leads on, in another pathway, to: PLK1 binds FOXM1

(33) PP2A-PPP2R2A dephosphorylates FOXM1
Inputs: phospho-Foxm1 {O-phospho-L-threonine at 611} + H2O
Outputs: FOXM1 + Pi
Location: nucleoplasm
Enzyme or catalyst: PP2A-PPP2R2A, protein serine/threonine phosphatase activity (EC 3.1.3.16)
Where:
  PP2A-PPP2R2A = complex of PP2A-catalytic subunit C, Ppp2r2a, PP2A-subunit A
  PP2A-catalytic subunit C = any of PPP2CA, PPP2CB
  PP2A-subunit A = any of Ppp2r1a, Ppp2r1b
Evidence (PubMed): 21813648

(34) PP2A methylation by LCMT1
Inputs: SAM + PP2A
Outputs: SAH + MeL-PP2A
Location: nucleoplasm
Enzyme or catalyst: LCMT1, protein C-terminal leucine carboxyl O-methyltransferase activity (EC 2.1.1.233)
Where:
  SAM = S-adenosyl-L-methionine zwitterion
  PP2A = complex of PPP2R3B,PPP2R2A, PP2A-catalytic subunit C, PP2A-subunit A
  PPP2R3B,PPP2R2A = any of PPP2R3B (Ppp2r3d), Ppp2r2a
  SAH = S-adenosyl-L-homocysteine zwitterion
  MeL-PP2A = complex of PPP2R3B,PPP2R2A, MeL-PPP2CA,MeL-PPP2CB, PP2A-subunit A
  MeL-PPP2CA,MeL-PPP2CB = any of MeL-PPP2CA (Ppp2ca), MeL-PPP2CB (Ppp2cb)
  MeL-PPP2CA (Ppp2ca): with N-methyl-L-leucine at 309
  MeL-PPP2CB (Ppp2cb): with N-methyl-L-leucine at 309
Evidence (PubMed): 8650216, 21292165, 18394995, 11060018, 8396127, 11752649, 7721943, 24466300, 18291659, 17635907, 17724024, 14748741, 26678046, 17803990, 10600115, 21044074, 18596935, 10318862, 27913678, 27507813, 27752512
Leads to: step 35

(35) PP2A demethylation by PPME1
Inputs: H2O + MeL-PP2A
Outputs: methanol + PP2A
Location: nucleoplasm
Enzyme or catalyst: PPME1, protein methylesterase activity (EC 3.1.1.89)
Evidence (PubMed): 8650216, 21292165, 18394995, 11060018, 8396127, 11752649, 7721943, 24466300, 18291659, 17635907, 17724024, 14748741, 26678046, 17803990, 21044074, 10600115, 18596935, 10318862, 27913678, 27507813, 27752512

Members (32): Bora, Ccna1, Ccna2, Ccnb1, Ccnb2, Ccnh, Cdc25a, Cdc25b, Cdc25c, Cdk1, Cdk2, Cdk7, Foxm1, Fzr1, Hjurp, Lcmt1, Mis18bp1, Mnat1, Obi1, Pkmyt1, Plk1, Ppme1, Ppp2ca, Ppp2cb, Ppp2r1a, Ppp2r1b, Ppp2r2a, Ppp2r3d, Sgo1, Ticrr, Wee1, Xpo1

Pathway: Cyclin A/B1/B2 associated events during G2/M transition
Reactome R-MMU-69273

Parent pathway: G2/M Transition

Evidence (PubMed): 31712253, 11238451, 7737117, 10395539, 31469407, 18228324, 10354564, 31078132, 33030403, 30736436, 17533373, 15876871, 36105360, 35402801